Vesicle trafficking > post-Golgi trafficking > clathrin coated vesicle (CCV) machinery > CCV plasma membrane detachment
Anthoceros agrestis, MapMan bin assignment (PLAZA 5.0)

Identifier: 22.3.1.9
Parent bin: Vesicle trafficking > post-Golgi trafficking > clathrin coated vesicle (CCV) machinery
Child terms with annotated genes: Vesicle trafficking > post-Golgi trafficking > clathrin coated vesicle (CCV) machinery > CCV plasma membrane detachment > dynamin (DRP2) (1)

Vesicle trafficking > post-Golgi trafficking > clathrin coated vesicle (CCV) machinery > CCV plasma membrane detachment > dynamin (DRP2) (1):
- AagrBONN_evm.TU.Sc2ySwM_228.2680
